Organism: Lachnobacterium bovis. Proteins placed by automatic annotation (unreviewed entries).

Sub-pathway: FAD from FMN
Step 1 of 1: FAD synthase (EC 2.7.7.2); riboflavin kinase (EC 2.7.1.26). Genes: SAMN02910429_00585 (A0A1H9QJX3)
  FMN + ATP + H(+) = FAD + diphosphate [RHEA:17237]
  riboflavin + ATP = FMN + ADP + H(+) [RHEA:14357]

Pathway: FAD biosynthesis (cofactor biosynthesis) in Lachnobacterium bovis.
